7,8-dihydroneopterin triphosphate biosynthesis in Candida dubliniensis CD36

Class: Cofactor biosynthesis. Proteins placed by automatic annotation (unreviewed entries).

Other members. Genes: Cd36_54340 (B9WI16)
